Chromatin organisation > post-translational histone modification > histone deacetylation > HD2 histone deacetylase
Triticum aestivum, MapMan bin assignment (PLAZA 5.0)

Identifier: 12.3.2.2
Parent bin: Chromatin organisation > post-translational histone modification > histone deacetylation

Genes assigned to this bin (7):
LOC123075202, LOC123071887, LOC123066145, LOC123062996, LOC123080202, LOC123071217, LOC123183440
